Organism: Musa acuminata
Source: MapMan bin assignment (PLAZA 5.0)

Glutamine synthetase activities (8):
Ma01_g08570, Ma00_g04030, Ma09_g16600, Ma03_g21060, Ma03_g08980, Ma03_g07370, Ma01_g15700, Ma08_g31320

Glutamate synthase activities (4):
Ma07_g25920, Ma08_g28590, Ma03_g33260, Ma02_g08750

MapMan bin: Nutrient uptake > nitrogen assimilation > ammonium assimilation
Identifier: 25.1.4
Parent bin: Nutrient uptake > nitrogen assimilation
Child terms with annotated genes: Nutrient uptake > nitrogen assimilation > ammonium assimilation > glutamine synthetase activities (8); Nutrient uptake > nitrogen assimilation > ammonium assimilation > glutamate synthase activities (4)
